ATP-dependent chromatin remodeling - Ustilaginoidea virens
KEGG pathway uvi03082
Organism: Ustilaginoidea virens (Eukaryotes > Fungi > Ascomycetes > Sordariomycetes)
The steps and any description are KEGG's general ones. This genome's genes are matched to them by orthology.
Only part of this genome's gene assignments is listed here.
Class: Genetic Information Processing > Chromosome

## Genes
- UV8b_02421 (66063199): DNA polymerase epsilon subunit 3 [K02326; EC 2.7.7.7]
- UV8b_07870 (66068647): transcription initiation factor TFIID/TFIIF subunit [K03140]
- UV8b_08152 (66068929): RuvB-like protein 1 [K04499; EC 5.6.2.4]
- UV8b_01427 (66062205): ubiquitin carboxyl-terminal hydrolase L5 [K05610; EC 3.4.19.12]
- UV8b_04144 (66064922): ubiquitin carboxyl-terminal hydrolase L5 [K05610; EC 3.4.19.12]
- UV8b_01162 (66061940): histone deacetylase 1/2 [K06067; EC 3.5.1.98]
- UV8b_06638 (66067415): transformation/transcription domain-associated protein [K08874]
- UV8b_04967 (66065745): histone-binding protein RBBP4 [K10752]
- UV8b_05972 (66066749): histone H2A [K11251]
- UV8b_06348 (66067125): histone H2A [K11251]
- UV8b_00174 (66060952): histone acetyltransferase HTATIP [K11304; EC 2.3.1.48]
- UV8b_03138 (66063916): enhancer of polycomb-like protein [K11322]
- UV8b_07297 (66068074): DNA methyltransferase 1-associated protein 1 [K11324]
- UV8b_02189 (66062967): actin-related protein 4 [K11400]
- UV8b_03784 (66064562): SWI/SNF-related matrix-associated actin-dependent regulator of chromatin subfamily B member 1 [K11648]
- UV8b_05037 (66065815): SWI/SNF-related matrix-associated actin-dependent regulator of chromatin subfamily C [K11649]
- UV8b_04887 (66065665): SWI/SNF-related matrix-associated actin-dependent regulator of chromatin subfamily D [K11650]
- UV8b_04850 (66065628): SWI/SNF-related matrix-associated actin-dependent regulator of chromatin subfamily A member 5 [K11654; EC 5.6.2.-]
- UV8b_05245 (66066023): helicase SRCAP/SWR1 [K11661; EC 5.6.2.-]
- UV8b_00883 (66061661): actin-related protein 6 [K11662]
- UV8b_02483 (66063261): zinc finger HIT domain-containing protein 1 [K11663]
- UV8b_05194 (66065972): chromatin-remodeling ATPase INO80 [K11665; EC 5.6.2.-]
- UV8b_03534 (66064312): actin-related protein 8 [K11673]
